Reactions with no subsystem in Candidatus Nitrosopelagicus brevis
Subsystem of KBase model GCF_000812185.1, a genome-scale metabolic model of Candidatus Nitrosopelagicus brevis. It holds 141 reactions and 52 genes.

1. anteisoheptadecanoyl-lipoteichoic acid synthesis (n=24), linked, N-acetylglucosamine substituted (rxn10311_c0), EC 2.7.8.-
   24 UDP-N-acetylglucosamine + Anteisoheptadecanoyllipoteichoic acid (n=24), linked, unsubstituted <-> 24 UDP + Anteisoheptadecanoyllipoteichoic acid (n=24), linked, N-acetyl-D-glucosamine  (cytosol)
   Genes: T478_RS05970

2. citrate hydroxymutase (rxn00973_c0), EC 4.2.1.3
   Citrate <-> Isocitrate  (cytosol)
   Genes: T478_RS01565

3. DNA replication (rxn13783_c0)
   -> DNA replication  (cytosol)
   Genes: T478_RS02665 and dnaG [T478_RS05175] and scpB [T478_RS01900] and T478_RS06605 and T478_RS01905

4. GramNegativeBiomass auto biomass (bio1_biomass)
   35.5403 H2O + 40.1102 ATP + 0.00309647 NAD + 0.00309647 NADP + 0.00309647 CoA + 0.00309647 FAD + 0.00309647 Pyridoxal phosphate + 0.00309647 S-Adenosyl-L-methionine + 0.219088 L-Glutamate + 0.00309647 Heme + 0.00309647 Mn2+ + 0.50987 Glycine + 0.00309647 Zn2+ + 0.427934 L-Alanine + 0.135407 GTP + 0.285438 L-Lysine + 0.200831 L-Aspartate + 0.00309647 GSH + 0.00309647 Sulfate + 0.246697 L-Arginine + 0.0841036 CTP + 0.219088 L-Glutamine + 0.179456 L-Serine + 0.00309647 TPP + 0.00309647 Cu2+ + 0.127801 L-Methionine + 0.0908319 UTP + 0.00309647 Ca2+ + 0.0472019 L-Tryptophan + 0.154519 L-Phenylalanine + 0.120677 L-Tyrosine + 0.0761465 L-Cysteine + 0.00309647 Tetrahydrofolate + 0.00309647 Cl- + 0.375389 L-Leucine + 0.0214073 dATP + 0.00309647 Putrescine + 0.0792636 L-Histidine + 0.184355 L-Proline + 0.200831 L-Asparagine + 0.00309647 Co2+ + 0.352233 L-Valine + 0.211073 L-Threonine + 0.00309647 Calomide + 0.00309647 10-Formyltetrahydrofolate + 0.00309647 K+ + 0.00309647 Riboflavin + 0.0106396 dGTP + 0.00309647 Mg + 0.00309647 Spermidine + 0.241799 L-Isoleucine + 0.00309647 5-Methyltetrahydrofolate + 0.0106396 dCTP + 0.0214073 TTP + 0.00309647 Siroheme + 0.0250106 Bactoprenyl diphosphate + 0.00309647 Fe2+ + 0.00309647 fe3 + 0.00309647 ACP + 0.00309647 2-Demethylmenaquinone 8 + 0.0250106 core oligosaccharide lipid A + 0.00309647 Menaquinone 8 + 0.010648 phosphatidylethanolamine dioctadecanoyl + 0.010648 Phosphatidylglycerol dioctadecanoyl + 0.00309647 Ubiquinone-8 + 0.0250106 Peptidoglycan polymer (n subunits) + 0.010648 Diisoheptadecanoylphosphatidylethanolamine + 0.010648 Dianteisoheptadecanoylphosphatidylethanolamine + 0.010648 Diisoheptadecanoylphosphatidylglycerol + 0.010648 Dianteisoheptadecanoylphosphatidylglycerol + 0.010648 Stearoylcardiolipin (B. subtilis) + 0.010648 Isoheptadecanoylcardiolipin (B. subtilis) + 0.010648 Anteisoheptadecanoylcardiolipin (B. subtilis) + Protein biosynthesis + DNA replication + RNA transcription -> 40 ADP + 39.9969 Phosphate + 0.484612 PPi + 40 H+ + 0.00309647 Dimethylbenzimidazole + 0.00309647 Cobinamide + Biomass + 0.00309647 apo-ACP + 0.0250106 Peptidoglycan polymer (n-1 subunits)  (cytosol)

5. Peptidoglycan subunit synthesis (rxn10199_c0)
   Undecaprenyl-diphospho-N-acetylmuramoyl--N-acetylglucosamine-L-ala-D-glu-meso-2-6-diaminopimeloyl-D-ala-D-ala + Peptidoglycan polymer (n-1 subunits) -> Bactoprenyl diphosphate + Peptidoglycan polymer (n subunits)  (cytosol)

6. rxn12008 (rxn12008_c0), EC 2.5.1.-
   Isopentenyldiphosphate + all-trans-Heptaprenyl diphosphate -> PPi + H+ + Farnesylfarnesylgeraniol  (cytosol)
   Genes: T478_RS05695

7. aminopeptidase (rxn12637_c0), EC 3.4.13.18
   H2O + gly-asp-L <-> Glycine + L-Aspartate  (cytosol)
   Genes: map [T478_RS04870] or T478_RS05960 or T478_RS07005 or T478_RS03170

8. Gly-Phe aminopeptidase (rxn12846_c0), EC 3.4.11.2
   H2O + Gly-Phe <-> Glycine + L-Phenylalanine  (cytosol)
   Genes: map [T478_RS04870] or T478_RS05960 or T478_RS07005 or T478_RS03170

9. aminopeptidase (rxn12641_c0), EC 3.4.13.18
   H2O + L-alanylglycine <-> Glycine + L-Alanine  (cytosol)
   Genes: map [T478_RS04870] or T478_RS05960 or T478_RS07005 or T478_RS03170

10. Gly-Try aminopeptidase (rxn12847_c0), EC 3.4.11.2
   H2O + Gly-Tyr <-> Glycine + L-Tyrosine  (cytosol)
   Genes: map [T478_RS04870] or T478_RS05960 or T478_RS07005 or T478_RS03170

11. aminopeptidase (rxn12646_c0), EC 3.4.13.18
   H2O + Gly-Gln <-> Glycine + L-Glutamine  (cytosol)
   Genes: map [T478_RS04870] or T478_RS05960 or T478_RS07005 or T478_RS03170

12. Gly-Cys aminopeptidase (rxn12844_c0), EC 3.4.11.2
   H2O + Gly-Cys <-> Glycine + L-Cysteine  (cytosol)
   Genes: map [T478_RS04870] or T478_RS05960 or T478_RS07005 or T478_RS03170

13. methionyl aminopeptidase (rxn12634_c0)
   H2O + gly-glu-L <-> L-Glutamate + Glycine  (cytosol)
   Genes: map [T478_RS04870] or T478_RS05960 or T478_RS07005 or T478_RS03170

14. methionyl aminopeptidase (rxn12640_c0)
   H2O + ala-L-glu-L <-> L-Glutamate + L-Alanine  (cytosol)
   Genes: map [T478_RS04870] or T478_RS05960 or T478_RS07005 or T478_RS03170

15. methionyl aminopeptidase (rxn12644_c0)
   H2O + ala-L-Thr-L <-> L-Alanine + L-Threonine  (cytosol)
   Genes: map [T478_RS04870] or T478_RS05960 or T478_RS07005 or T478_RS03170

16. aminopeptidase (rxn12639_c0), EC 3.4.13.18
   H2O + Ala-Gln <-> L-Alanine + L-Glutamine  (cytosol)
   Genes: map [T478_RS04870] or T478_RS05960 or T478_RS07005 or T478_RS03170

17. aminopeptidase (rxn12633_c0), EC 3.4.13.18
   H2O + ala-L-asp-L <-> L-Alanine + L-Aspartate  (cytosol)
   Genes: map [T478_RS04870] or T478_RS05960 or T478_RS07005 or T478_RS03170

18. aminopeptidase (rxn12642_c0), EC 3.4.13.18
   H2O + Ala-His <-> L-Alanine + L-Histidine  (cytosol)
   Genes: map [T478_RS04870] or T478_RS05960 or T478_RS07005 or T478_RS03170

19. methionyl aminopeptidase (rxn12636_c0)
   H2O + H+ + met-L-ala-L <-> L-Alanine + L-Methionine  (cytosol)
   Genes: map [T478_RS04870] or T478_RS05960 or T478_RS07005 or T478_RS03170

20. aminopeptidase (rxn12635_c0), EC 3.4.13.18
   H2O + Gly-Met <-> Glycine + L-Methionine  (cytosol)
   Genes: map [T478_RS04870] or T478_RS05960 or T478_RS07005 or T478_RS03170

21. Gly-Leu aminopeptidase (rxn12845_c0), EC 3.4.11.2
   H2O + Gly-Leu <-> Glycine + L-Leucine  (cytosol)
   Genes: map [T478_RS04870] or T478_RS05960 or T478_RS07005 or T478_RS03170

22. methionyl aminopeptidase (rxn12645_c0)
   H2O + gly-asn-L <-> Glycine + L-Asparagine  (cytosol)
   Genes: map [T478_RS04870] or T478_RS05960 or T478_RS07005 or T478_RS03170

23. isopentadecanoyl-CDPdiacylglycerol:sn-glycerol-3-phosphate 3-phosphatidyltransferase (rxn10262_c0), EC 2.7.8.5
   Glycerol-3-phosphate + CDP-1,2-diisopentadecanoylglycerol <-> CMP + Diisopentadecanoylphosphatidylglycerophosphate  (cytosol)
   Genes: T478_RS03920

24. 8-methyl-3-oxo-nonanoyl-ACP:NADP+ oxidoreductase (rxn05418_c0), EC 1.1.1.0
   NADPH + H+ + 8-methyl-3-oxo-nonanoyl-ACP <-> NADP + 8-methyl-3-hydroxy-nonanoyl-ACP  (cytosol)
   Genes: T478_RS01610

25. NAD kinase (dTTP) (rxn10060_c0), EC 2.7.1.23
   NAD + TTP <-> NADP + H+ + dTDP  (cytosol)
   Genes: T478_RS02030 and T478_RS03905

26. palmitoyl-lipoteichoic acid synthesis (n=24), linked, N-acetylglucosamine substituted (rxn10307_c0), EC 2.7.8.-
   24 UDP-N-acetylglucosamine + Palmitoyllipoteichoic acid (n=24), linked, unsubstituted <-> 24 UDP + Palmitoyllipoteichoic acid (n=24), linked, N-acetyl-D-glucosamine  (cytosol)
   Genes: T478_RS05970

27. methionyl aminopeptidase (rxn12638_c0)
   H2O + gly-pro-L -> Glycine + L-Proline  (cytosol)
   Genes: map [T478_RS04870] or T478_RS05960 or T478_RS07005 or T478_RS03170

28. 3-Hydroxyoctodecanoyl-ACP:NADP+ oxidoreductase (rxn05461_c0), EC 1.1.1.0
   NADPH + H+ + 3-Oxooctodecanoyl-ACP <-> NADP + 3-Hydroxyoctodecanoyl-ACP  (cytosol)
   Genes: T478_RS01610

29. anteisopentadecanoyl-CDPdiacylglycerol:sn-glycerol-3-phosphate 3-phosphatidyltransferase (rxn10263_c0), EC 2.7.8.5
   Glycerol-3-phosphate + CDP-1,2-dianteisopentadecanoylglycerol <-> CMP + Dianteisopentadecanoylphosphatidylglycerophosphate  (cytosol)
   Genes: T478_RS03920

30. anteisopentadecanoyl-lipoteichoic acid synthesis (n=24), linked, N-acetylglucosamine substituted (rxn10314_c0), EC 2.7.8.-
   24 UDP-N-acetylglucosamine + Anteisopentadecanoyllipoteichoic acid (n=24), linked, unsubstituted <-> 24 UDP + Anteisopentadecanoyllipoteichoic acid (n=24), linked, N-acetyl-D-glucosamine  (cytosol)
   Genes: T478_RS05970

31. NCAIR synthetase and NCAIR mutase (rxn05229_c0)
   ATP + H2CO3 + AIR -> ADP + Phosphate + H+ + 5'-Phosphoribosyl-4-carboxy-5-aminoimidazole  (cytosol)
   Genes: purK [T478_RS03660] and purE [T478_RS03665]

32. 4-methyl-3-oxo-pentanoyl-ACP:NADP+ oxidoreductase (rxn05410_c0), EC 1.1.1.0
   NADPH + H+ + 4-methyl-3-oxo-pentanoyl-ACP <-> NADP + 4-methyl-3-hydroxy-pentanoyl-ACP  (cytosol)
   Genes: T478_RS01610

33. 10-methyl-3-oxo-undecanoyl-ACP:NADP+ oxidoreductase (rxn05422_c0), EC 1.1.1.0
   NADPH + H+ + 10-methyl-3-oxo-undecanoyl-ACP <-> NADP + 10-methyl-3-hydroxy-undecanoyl-ACP  (cytosol)
   Genes: T478_RS01610

34. 4-amino-5-hydroxymethyl-2-methylpyrimidine synthetase (rxn09997_c0)
   H2O + AIR <-> 0.5 O2 + Phosphate + H+ + Glycolaldehyde + Toxopyrimidine  (cytosol)
   Genes: thiC [T478_RS02290]

35. Acetyl-CoA:carbon-dioxide ligase (ADP-forming) (rxn06673_c0), EC 6.4.1.2
   Acetyl-CoA + Carboxybiotin-carboxyl-carrier protein -> Malonyl-CoA + Holo-[carboxylase]  (cytosol)
   Genes: T478_RS05770

36. RNA transcription (rxn13784_c0)
   -> RNA transcription  (cytosol)
   Genes: T478_RS05645

37. isohexadecanoyl-CDPdiacylglycerol:sn-glycerol-3-phosphate 3-phosphatidyltransferase (rxn10264_c0), EC 2.7.8.5
   Glycerol-3-phosphate + CDP-1,2-diisohexadecanoylglycerol <-> CMP + Diisohexadecanoylphosphatidylglycerophosphate  (cytosol)
   Genes: T478_RS03920

38. Ferrocytochrome-c:oxygen oxidoreductase (rxn00058_c0), EC 1.7.2.1, 1.9.3.1
   O2 + 4 H+ + 4 Cytochrome c2+ <-> 2 H2O + 4 Cytochrome c3+  (cytosol)
   Genes: T478_RS01030 or T478_RS01035

39. aminopeptidase (rxn12643_c0), EC 3.4.13.18
   H2O + Ala-Leu -> L-Alanine + L-Leucine  (cytosol)
   Genes: map [T478_RS04870] or T478_RS05960 or T478_RS07005 or T478_RS03170

40. Protein biosynthesis (rxn13782_c0)
   -> Protein biosynthesis  (cytosol)
   Genes: cysS [T478_RS04055] and leuS [T478_RS05590] and T478_RS01530 and T478_RS04310 and metG [T478_RS04035] and alaS [T478_RS05585] and pheS [T478_RS01535] and ileS [T478_RS04555] and T478_RS03930 and T478_RS01590 and aspS [T478_RS04355] and gatA [T478_RS03780] and T478_RS03465 and gatB [T478_RS03775] and pheT [T478_RS01540] and serS [T478_RS01415] and T478_RS07130 and gltX [T478_RS01160] and aspS [T478_RS03800] and hisS [T478_RS06015]

41. 14-methyl-3-oxo-pentadecanoyl-ACP:NADP+ oxidoreductase (rxn05430_c0), EC 1.1.1.0
   NADPH + H+ + 14-methyl-3-oxo-pentadecanoyl-ACP <-> NADP + 14-methyl-3-hydroxy-pentadecanoyl-ACP  (cytosol)
   Genes: T478_RS01610

42. Adenosine 3',5'-bisphosphate 3'-phosphohydrolase (rxn00137_c0), EC 3.1.3.7
   H2O + Adenosine 3-5-bisphosphate -> Phosphate + AMP  (cytosol)
   Genes: T478_RS00110

43. 2-Acetolactate methylmutase (rxn02187_c0), EC 5.4.99.3
   ALCTT <-> 2-Oxo-3-hydroxyisovalerate  (cytosol)
   Genes: ilvC [T478_RS03070]

44. isopentadecanoyl-lipoteichoic acid synthesis (n=24), linked, N-acetylglucosamine substituted (rxn10313_c0), EC 2.7.8.-
   24 UDP-N-acetylglucosamine + Isopentadecanoyllipoteichoic acid (n=24), linked, unsubstituted <-> 24 UDP + Isopentadecanoyllipoteichoic acid (n=24), linked, N-acetyl-D-glucosamine  (cytosol)
   Genes: T478_RS05970

45. rxn04132 (rxn04132_c0)
   H2O + 5-Hydroxyisourate -> CO2 + H+ + (R)-Allantoin  (cytosol)

46. sulphite reductase (rxn05902_c0), EC 1.8.7.1
   3 H2O + H2S + 3 Oxidizedferredoxin <-> 6 H+ + Sulfite + 3 Reducedferredoxin  (cytosol)
   Genes: T478_RS02735

47. isoheptadecanoyl-lipoteichoic acid synthesis (n=24), linked, N-acetylglucosamine substituted (rxn10310_c0), EC 2.7.8.-
   24 UDP-N-acetylglucosamine + Isoheptadecanoyllipoteichoic acid (n=24), linked, unsubstituted <-> 24 UDP + Isoheptadecanoyllipoteichoic acid (n=24), linked, N-acetyl-D-glucosamine  (cytosol)
   Genes: T478_RS05970

48. 4a-hydroxytetrahydrobiopterin hydro-lyase (rxn03236_c0), EC 4.2.1.96
   4a-Hydroxytetrahydrobiopterin <-> H2O + Dihydrobiopterin  (cytosol)
   Genes: T478_RS01595

49. D-glucose-6-phosphate aldose-ketose-isomerase (rxn00558_c0), EC 5.3.1.9
   D-glucose-6-phosphate <-> D-fructose-6-phosphate  (cytosol)
   Genes: T478_RS00975

50. stearoyl-lipoteichoic acid synthesis (n=24), linked, N-acetylglucosamine substituted (rxn10309_c0), EC 2.7.8.-
   24 UDP-N-acetylglucosamine + Stearoyllipoteichoic acid (n=24), linked, unsubstituted <-> 24 UDP + Stearoyllipoteichoic acid (n=24), linked, N-acetyl-D-glucosamine  (cytosol)
   Genes: T478_RS05970

51. isohexadecanoyl-lipoteichoic acid synthesis (n=24), linked, N-acetylglucosamine substituted (rxn10315_c0), EC 2.7.8.-
   24 UDP-N-acetylglucosamine + Isohexadecanoyllipoteichoic acid (n=24), linked, unsubstituted <-> 24 UDP + Isohexadecanoyllipoteichoic acid (n=24), linked, N-acetyl-D-glucosamine  (cytosol)
   Genes: T478_RS05970

52. 6-methyl-3-oxo-heptanoyl-ACP:NADP+ oxidoreductase (rxn05414_c0), EC 1.1.1.0
   NADPH + H+ + 6-methyl-3-oxo-heptanoyl-ACP <-> NADP + 6-methyl-3-hydroxy-heptanoyl-ACP  (cytosol)
   Genes: T478_RS01610

53. rxn04133 (rxn04133_c0)
   H2O + 5-Hydroxyisourate -> CO2 + H+ + Allantoin  (cytosol)

54. Acetamide amidohydrolase (rxn00231_c0), EC 3.5.1.4
   H2O + Acetamide -> NH3 + Acetate  (cytosol)
   Genes: T478_RS06610

55. myristoyl-lipoteichoic acid synthesis (n=24), linked, N-acetylglucosamine substituted (rxn10308_c0), EC 2.7.8.-
   24 UDP-N-acetylglucosamine + Myristoyllipoteichoic acid (n=24), linked, unsubstituted <-> 24 UDP + Myristoyllipoteichoic acid (n=24), linked, N-acetyl-D-glucosamine  (cytosol)
   Genes: T478_RS05970

56. isotetradecanoyl-CDPdiacylglycerol:sn-glycerol-3-phosphate 3-phosphatidyltransferase (rxn10261_c0), EC 2.7.8.5
   Glycerol-3-phosphate + CDP-1,2-diisotetradecanoylglycerol <-> CMP + Diisotetradecanoylphosphatidylglycerophosphate  (cytosol)
   Genes: T478_RS03920

57. 12-methyl-3-oxo-tridecanoyl-ACP:NADP+ oxidoreductase (rxn05426_c0), EC 1.1.1.0
   NADPH + H+ + 12-methyl-3-oxo-tridecanoyl-ACP <-> NADP + 12-methyl-3-hydroxy-tridecanoyl-ACP  (cytosol)
   Genes: T478_RS01610

58. isotetradecanoyl-lipoteichoic acid synthesis (n=24), linked, N-acetylglucosamine substituted (rxn10312_c0), EC 2.7.8.-
   24 UDP-N-acetylglucosamine + Isotetradecanoyllipoteichoic acid (n=24), linked, unsubstituted <-> 24 UDP + Isotetradecanoyllipoteichoic acid (n=24), linked, N-acetyl-D-glucosamine  (cytosol)
   Genes: T478_RS05970

59. stearoyl-cardiolipin synthase (rxn10336_c0)
   2 Phosphatidylglycerol dioctadecanoyl -> Glycerol + Stearoylcardiolipin (B. subtilis)  (cytosol)

60. (3R)-3-Hydroxypalmitoyl-[acyl-carrier-protein] hydro-lyase (rxn13846_c0)
   H2O + Tetradecenoyl-ACP -> HMA  (cytosol)

61. 2-octaprenylphenol hydroxylase (rxn12225_c0)
   O2 + 2 2-Octaprenylphenol -> 2 2-Octaprenyl-6-hydroxyphenol  (cytosol)

62. 4-hydroxy-benzyl-alcohol dehydrogenase (rxn12239_c0)
   NAD + 4-Hydroxy-benzylalcohol -> NADH + H+ + p-Hydroxybenzaldehyde  (cytosol)

63. stearoyl-1-acylglycerol-3-phosphate O-acyltransferase (rxn10213_c0), EC 2.3.1.51
   H+ + strcoa + 1-octadecanoyl-sn-glycerol 3-phosphate -> CoA + 1,2-dioctadecanoyl-sn-glycerol 3-phosphate  (cytosol)

64. menaquinone biosynthesis protein-related (rxn04675_c0), EC 2.5.1.64, 4.1.1.71, 4.1.3.-
   2-Oxoglutarate + H+ + Isochorismate -> CO2 + Pyruvate + SHCHC  (cytosol)

65. 2-Acetolactate pyruvate-lyase (carboxylating) (rxn02185_c0), EC 2.2.1.6
   TPP + ALCTT <-> Pyruvate + 2-Hydroxyethyl-ThPP  (cytosol)
   Genes: ilvN [T478_RS04370] and ilvB [T478_RS04375]

66. (S)-2-Aceto-2-hydroxybutanoate pyruvate-lyase (carboxylating) (rxn03194_c0), EC 2.2.1.6
   2-Oxobutyrate + 2-Hydroxyethyl-ThPP <-> TPP + 2-Aceto-2-hydroxybutanoate  (cytosol)
   Genes: ilvN [T478_RS04370] and ilvB [T478_RS04375]

67. inositol catabolic reactions (lumped) (rxn05743_c0)
   ATP + 2-Inosose -> ADP + 2 H+ + Glycerone-phosphate + 3-Oxopropanoate  (cytosol)

68. Spermidine synthase (rxn13085_c0)
   S-Adenosyl-L-methionine + Putrescine -> CO2 + 5-Methylthioadenosine + Spermidine  (cytosol)

69. 2-octaprenyl-6-methoxyphenol hydroxylase (rxn12224_c0)
   O2 + 2-Octaprenyl-6-methoxyphenol -> H2O + 2-Octaprenyl-6-methoxy-1,4-benzoquinone  (cytosol)

70. coproporphyrinogen oxidase (rxn12220_c0)
   2 O2 + 2 H+ + CoproporphyrinogenIII -> 2 CO2 + 2 H2O2 + ProtoporphyrinogenIX  (cytosol)

71. 13-methyl-3-oxo-tetra-decanoyl-ACP:NADP+ oxidoreductase (rxn05401_c0), EC 1.1.1.0
   NADPH + H+ + 13-methyl-3-oxo-tetra-decanoyl-ACP <-> NADP + 13-methyl-3-hydroxy-tetra-decanoyl-ACP  (cytosol)
   Genes: T478_RS01610

72. 13-methyl-3-hydroxy-tetra-decanoyl-ACP hydro-lyase (rxn05402_c0), EC 4.2.1.0
   13-methyl-3-hydroxy-tetra-decanoyl-ACP -> H2O + 13-methyl-trans-tetra-dec-2-enoyl-ACP  (cytosol)

73. 13-methyl-trans-tetra-dec-2-enoyl-ACP:NADP+ oxidoreductase (A-specific) (rxn05403_c0), EC 1.3.1.0
   NADPH + H+ + 13-methyl-trans-tetra-dec-2-enoyl-ACP -> NADP + 13-methyl-tetra-decanoyl-ACP  (cytosol)

74. 13-methyl-tetra-decanoyl-ACP:malonyl-[acyl-carrier-protein] C-acyltransferase (decarboxylating) (rxn05404_c0), EC 2.3.1.0
   Malonyl-acyl-carrierprotein- + 13-methyl-tetra-decanoyl-ACP -> CO2 + ACP + 15-methyl-3-oxo-hexa-decanoyl-ACP  (cytosol)

75. [Acyl-carrier-protein] acetyltransferase (rxn05457_c0)
   Myristoyl-CoA + ACP -> CoA + Myristoyl-ACP  (cytosol)

76. 3-methylbutanoyl-CoA:[acyl-carrier-protein] transferase (rxn05383_c0), EC 2.3.1.0
   Isovaleryl-CoA + ACP -> CoA + H+ + isovaleryl-ACP  (cytosol)

77. 3-methylbutanoyl-ACP:malonyl-[acyl-carrier-protein] C-acyltransferase (decarboxylating) (rxn05384_c0), EC 2.3.1.0
   Malonyl-acyl-carrierprotein- + isovaleryl-ACP -> CO2 + ACP + 5-methyl-3-oxo-hexanoyl-ACP  (cytosol)

78. 2-methylbutanoyl-CoA:[acyl-carrier-protein] transferase (rxn05358_c0), EC 2.3.1.0
   2-Methylbutyryl-CoA + ACP -> CoA + H+ + 2-methylbutyryl-ACP  (cytosol)

79. 4-methyl-3-oxo-hexanoyl-ACP:malonyl-[acyl-carrier-protein] C-acyltransferase (decarboxylating) (rxn05359_c0), EC 2.3.1.0
   Malonyl-acyl-carrierprotein- + 2-methylbutyryl-ACP -> CO2 + ACP + 4-methyl-3-oxo-hexanoyl-ACP  (cytosol)

80. 4-methyl-3-oxo-hexanoyl-ACP:NADP+ oxidoreductase (rxn05360_c0), EC 1.1.1.0
   NADPH + H+ + 4-methyl-3-oxo-hexanoyl-ACP <-> NADP + 4-methyl-3-hydroxy-hexanoyl-ACP  (cytosol)
   Genes: T478_RS01610

81. 4-methyl-3-hydroxy-hexanoyl-ACP hydro-lyase (rxn05361_c0), EC 4.2.1.0
   4-methyl-3-hydroxy-hexanoyl-ACP -> H2O + 4-methyl-trans-hex-2-enoyl-ACP  (cytosol)

82. 4-methyl-trans-hex-2-enoyl-ACP:NADP+ oxidoreductase (A-specific) (rxn05362_c0), EC 1.3.1.0
   NADPH + H+ + 4-methyl-trans-hex-2-enoyl-ACP -> NADP + 4-methyl-hexanoyl-ACP  (cytosol)

83. 4-methyl-hexanoyl-ACP:malonyl-[acyl-carrier-protein] C-acyltransferase (decarboxylating) (rxn05363_c0), EC 2.3.1.0
   Malonyl-acyl-carrierprotein- + 4-methyl-hexanoyl-ACP -> CO2 + ACP + 6-methyl-3-oxo-octanoyl-ACP  (cytosol)

84. 6-methyl-3-oxo-octanoyl-ACP:NADP+ oxidoreductase (rxn05364_c0), EC 1.1.1.0
   NADPH + H+ + 6-methyl-3-oxo-octanoyl-ACP <-> NADP + 6-methyl-3-hydroxy-octanoyl-ACP  (cytosol)
   Genes: T478_RS01610

85. 6-methyl-3-hydroxy-octanoyl-ACP hydro-lyase (rxn05365_c0), EC 4.2.1.0
   6-methyl-3-hydroxy-octanoyl-ACP -> H2O + 6-methyl-trans-oct-2-enoyl-ACP  (cytosol)

86. 6-methyl-trans-oct-2-enoyl-ACP:NADP+ oxidoreductase (A-specific) (rxn05366_c0), EC 1.3.1.0
   NADPH + H+ + 6-methyl-trans-oct-2-enoyl-ACP -> NADP + 6-methyl-octanoyl-ACP  (cytosol)

87. 6-methyl-octanoyl-ACP:malonyl-[acyl-carrier-protein] C-acyltransferase (decarboxylating) (rxn05367_c0), EC 2.3.1.0
   Malonyl-acyl-carrierprotein- + 6-methyl-octanoyl-ACP -> CO2 + ACP + 8-methyl-3-oxo-decanoyl-ACP  (cytosol)

88. 8-methyl-3-oxo-decanoyl-ACP:NADP+ oxidoreductase (rxn05368_c0), EC 1.1.1.0
   NADPH + H+ + 8-methyl-3-oxo-decanoyl-ACP <-> NADP + 8-methyl-3-hydroxy-decanoyl-ACP  (cytosol)
   Genes: T478_RS01610

89. 8-methyl-3-hydroxy-decanoyl-ACP hydro-lyase (rxn05369_c0), EC 4.2.1.0
   8-methyl-3-hydroxy-decanoyl-ACP -> H2O + 8-methyl-trans-dec-2-enoyl-ACP  (cytosol)

90. 8-methyl-trans-dec-2-enoyl-ACP:NADP+ oxidoreductase (A-specific) (rxn05370_c0), EC 1.3.1.0
   NADPH + H+ + 8-methyl-trans-dec-2-enoyl-ACP -> NADP + 8-methyl-decanoyl-ACP  (cytosol)

91. 8-methyl-decanoyl-ACP:malonyl-[acyl-carrier-protein] C-acyltransferase (decarboxylating) (rxn05371_c0), EC 2.3.1.0
   Malonyl-acyl-carrierprotein- + 8-methyl-decanoyl-ACP -> CO2 + ACP + 10-methyl-3-oxo-dodecanoyl-ACP  (cytosol)

92. 10-methyl-3-oxo-dodecanoyl-ACP:NADP+ oxidoreductase (rxn05372_c0), EC 1.1.1.0
   NADPH + H+ + 10-methyl-3-oxo-dodecanoyl-ACP <-> NADP + 10-methyl-3-hydroxy-dodecanoyl-ACP  (cytosol)
   Genes: T478_RS01610

93. 10-methyl-3-hydroxy-dodecanoyl-ACP hydro-lyase (rxn05373_c0), EC 4.2.1.0
   10-methyl-3-hydroxy-dodecanoyl-ACP -> H2O + 10-methyl-trans-dodec-2-enoyl-ACP  (cytosol)

94. 10-methyl-trans-dodec-2-enoyl-ACP:NADP+ oxidoreductase (A-specific) (rxn05374_c0), EC 1.3.1.0
   NADPH + H+ + 10-methyl-trans-dodec-2-enoyl-ACP -> NADP + 10-methyl-dodecanoyl-ACP  (cytosol)

95. 10-methyl-dodecanoyl-ACP:malonyl-[acyl-carrier-protein] C-acyltransferase (decarboxylating) (rxn05375_c0), EC 2.3.1.0
   Malonyl-acyl-carrierprotein- + 10-methyl-dodecanoyl-ACP -> CO2 + ACP + 12-methyl-3-oxo-tetra-decanoyl-ACP  (cytosol)

96. 12-methyl-3-oxo-tetra-decanoyl-ACP:NADP+ oxidoreductase (rxn05376_c0), EC 1.1.1.0
   NADPH + H+ + 12-methyl-3-oxo-tetra-decanoyl-ACP <-> NADP + 12-methyl-3-hydroxy-tetra-decanoyl-ACP  (cytosol)
   Genes: T478_RS01610

97. 12-methyl-3-hydroxy-tetra-decanoyl-ACP hydro-lyase (rxn05377_c0), EC 4.2.1.0
   12-methyl-3-hydroxy-tetra-decanoyl-ACP -> H2O + 12-methyl-trans-tetra-dec-2-enoyl-ACP  (cytosol)

98. 12-methyl-trans-tetra-dec-2-enoyl-ACP:NADP+ oxidoreductase (A-specific) (rxn05378_c0), EC 1.3.1.0
   NADPH + H+ + 12-methyl-trans-tetra-dec-2-enoyl-ACP -> NADP + 12-methyl-tetra-decanoyl-ACP  (cytosol)

99. 12-methyl-tetra-decanoyl-ACP:malonyl-[acyl-carrier-protein] C-acyltransferase (decarboxylating) (rxn05379_c0), EC 2.3.1.0
   Malonyl-acyl-carrierprotein- + 12-methyl-tetra-decanoyl-ACP -> CO2 + ACP + 14-methyl-3-oxo-hexa-decanoyl-ACP  (cytosol)

100. 14-methyl-3-oxo-hexa-decanoyl-ACP:NADP+ oxidoreductase (rxn05380_c0), EC 1.1.1.0
   NADPH + H+ + 14-methyl-3-oxo-hexa-decanoyl-ACP <-> NADP + 14-methyl-3-hydroxy-hexa-decanoyl-ACP  (cytosol)
   Genes: T478_RS01610

101. 14-methyl-3-hydroxy-hexa-decanoyl-ACP hydro-lyase (rxn05381_c0), EC 4.2.1.0
   14-methyl-3-hydroxy-hexa-decanoyl-ACP -> H2O + 14-methyl-trans-hexa-dec-2-enoyl-ACP  (cytosol)

102. 14-methyl-trans-hexa-dec-2-enoyl-ACP:NADP+ oxidoreductase (A-specific) (rxn05382_c0), EC 1.3.1.0
   NADPH + H+ + 14-methyl-trans-hexa-dec-2-enoyl-ACP -> NADP + 14-methyl-hexa-decanoyl-ACP  (cytosol)

103. 14-methyl-hexa-decanoyl-ACP:[acyl-carrier-protein] transferase (rxn05452_c0), EC 2.3.1.0
   CoA + 2 H+ + 14-methyl-hexa-decanoyl-ACP -> fa12coa + ACP  (cytosol)

104. anteisoheptadecanoyl-1-acylglycerol-3-phosphate O-acyltransferase (rxn10215_c0), EC 2.3.1.51
   fa12coa + 1-anteisoheptadecanoyl-sn-glycerol 3-phosphate -> CoA + H+ + 1,2-dianteisoheptadecanoyl-sn-glycerol 3-phosphate  (cytosol)

105. anteisoheptadecanoyl-phosphatidate cytidylyltransferase (rxn10221_c0), EC 2.7.7.41
   CTP + 1,2-dianteisoheptadecanoyl-sn-glycerol 3-phosphate -> PPi + H+ + CDP-1,2-dianteisoheptadecanoylglycerol  (cytosol)

106. anteisoheptadecanoyl-CDPdiacylglycerol:sn-glycerol-3-phosphate 3-phosphatidyltransferase (rxn10260_c0), EC 2.7.8.5
   Glycerol-3-phosphate + CDP-1,2-dianteisoheptadecanoylglycerol <-> CMP + Dianteisoheptadecanoylphosphatidylglycerophosphate  (cytosol)
   Genes: T478_RS03920

107. anteisoheptadecanoyl-Phosphatidylglycerophosphate phosphohydrolase (rxn10266_c0), EC 3.1.3.27
   H2O + Dianteisoheptadecanoylphosphatidylglycerophosphate -> Phosphate + H+ + Dianteisoheptadecanoylphosphatidylglycerol  (cytosol)

108. anteisoheptadecanoyl-cardiolipin synthase (rxn10338_c0)
   2 Dianteisoheptadecanoylphosphatidylglycerol -> Glycerol + Anteisoheptadecanoylcardiolipin (B. subtilis)  (cytosol)

109. anteisoheptadecanoyl-CDPdiacylglycerol-serine O-phosphatidyltransferase (rxn10227_c0), EC 2.7.8.8
   L-Serine + CDP-1,2-dianteisoheptadecanoylglycerol -> CMP + 2 H+ + Dianteisoheptadecanoylphosphatidylserine  (cytosol)

110. anteisoheptadecanoyl-phosphatidylserine decarboxylase (rxn10233_c0), EC 4.1.1.65
   2 H+ + Dianteisoheptadecanoylphosphatidylserine -> CO2 + Dianteisoheptadecanoylphosphatidylethanolamine  (cytosol)

111. anteisoheptadecanoyl-glycerol-3-phosphate O-acyltransferase (rxn10206_c0), EC 2.3.1.15
   Glycerol-3-phosphate + fa12coa -> CoA + 1-anteisoheptadecanoyl-sn-glycerol 3-phosphate  (cytosol)

112. 5-methyl-3-oxo-hexanoyl-ACP:NADP+ oxidoreductase (rxn05385_c0), EC 1.1.1.0
   NADPH + H+ + 5-methyl-3-oxo-hexanoyl-ACP <-> NADP + 5-methyl-3-hydroxy-hexanoyl-ACP  (cytosol)
   Genes: T478_RS01610

113. 5-methyl-3-hydroxy-hexanoyl-ACP hydro-lyase (rxn05386_c0), EC 4.2.1.0
   5-methyl-3-hydroxy-hexanoyl-ACP -> H2O + 5-methyl-trans-hex-2-enoyl-ACP  (cytosol)

114. 5-methyl-trans-hex-2-enoyl-ACP:NADP+ oxidoreductase (A-specific) (rxn05387_c0), EC 1.3.1.0
   NADPH + H+ + 5-methyl-trans-hex-2-enoyl-ACP -> NADP + 5-methyl-hexanoyl-ACP  (cytosol)

115. 5-methyl-hexanoyl-ACP:malonyl-[acyl-carrier-protein] C-acyltransferase (decarboxylating) (rxn05388_c0), EC 2.3.1.0
   Malonyl-acyl-carrierprotein- + 5-methyl-hexanoyl-ACP -> CO2 + ACP + 7-methyl-3-oxo-octanoyl-ACP  (cytosol)

116. 7-methyl-3-oxo-octanoyl-ACP:NADP+ oxidoreductase (rxn05389_c0), EC 1.1.1.0
   NADPH + H+ + 7-methyl-3-oxo-octanoyl-ACP <-> NADP + 7-methyl-3-hydroxy-octanoyl-ACP  (cytosol)
   Genes: T478_RS01610

117. 7-methyl-3-hydroxy-octanoyl-ACP hydro-lyase (rxn05390_c0), EC 4.2.1.0
   7-methyl-3-hydroxy-octanoyl-ACP -> H2O + 7-methyl-trans-oct-2-enoyl-ACP  (cytosol)

118. 7-methyl-trans-oct-2-enoyl-ACP:NADP+ oxidoreductase (A-specific) (rxn05391_c0), EC 1.3.1.0
   NADPH + H+ + 7-methyl-trans-oct-2-enoyl-ACP -> NADP + 7-methyl-octanoyl-ACP  (cytosol)

119. 7-methyl-octanoyl-ACP:malonyl-[acyl-carrier-protein] C-acyltransferase (decarboxylating) (rxn05392_c0), EC 2.3.1.0
   Malonyl-acyl-carrierprotein- + 7-methyl-octanoyl-ACP -> CO2 + ACP + 9-methyl-3-oxo-decanoyl-ACP  (cytosol)

120. 9-methyl-3-oxo-decanoyl-ACP:NADP+ oxidoreductase (rxn05393_c0), EC 1.1.1.0
   NADPH + H+ + 9-methyl-3-oxo-decanoyl-ACP <-> NADP + 9-methyl-3-hydroxy-decanoyl-ACP  (cytosol)
   Genes: T478_RS01610

121. 9-methyl-3-hydroxy-decanoyl-ACP hydro-lyase (rxn05394_c0), EC 4.2.1.0
   9-methyl-3-hydroxy-decanoyl-ACP -> H2O + 9-methyl-trans-dec-2-enoyl-ACP  (cytosol)

122. 9-methyl-trans-dec-2-enoyl-ACP:NADP+ oxidoreductase (A-specific) (rxn05395_c0), EC 1.3.1.0
   NADPH + H+ + 9-methyl-trans-dec-2-enoyl-ACP -> NADP + 9-methyl-decanoyl-ACP  (cytosol)

123. 9-methyl-decanoyl-ACP:malonyl-[acyl-carrier-protein] C-acyltransferase (decarboxylating) (rxn05396_c0), EC 2.3.1.0
   Malonyl-acyl-carrierprotein- + 9-methyl-decanoyl-ACP -> CO2 + ACP + 11-methyl-3-oxo-dodecanoyl-ACP  (cytosol)

124. 11-methyl-3-oxo-dodecanoyl-ACP:NADP+ oxidoreductase (rxn05397_c0), EC 1.1.1.0
   NADPH + H+ + 11-methyl-3-oxo-dodecanoyl-ACP <-> NADP + 11-methyl-3-hydroxy-dodecanoyl-ACP  (cytosol)
   Genes: T478_RS01610

125. 11-methyl-3-hydroxy-dodecanoyl-ACP hydro-lyase (rxn05398_c0), EC 4.2.1.0
   11-methyl-3-hydroxy-dodecanoyl-ACP -> H2O + 11-methyl-trans-dodec-2-enoyl-ACP  (cytosol)

126. 11-methyl-trans-dodec-2-enoyl-ACP:NADP+ oxidoreductase (A-specific) (rxn05399_c0), EC 1.3.1.0
   NADPH + H+ + 11-methyl-trans-dodec-2-enoyl-ACP -> NADP + 11-methyl-dodecanoyl-ACP  (cytosol)

127. 11-methyl-dodecanoyl-ACP:malonyl-[acyl-carrier-protein] C-acyltransferase (decarboxylating) (rxn05400_c0), EC 2.3.1.0
   Malonyl-acyl-carrierprotein- + 11-methyl-dodecanoyl-ACP -> CO2 + ACP + 13-methyl-3-oxo-tetra-decanoyl-ACP  (cytosol)

128. 15-methyl-3-oxo-hexa-decanoyl-ACP:NADP+ oxidoreductase (rxn05405_c0), EC 1.1.1.0
   NADPH + H+ + 15-methyl-3-oxo-hexa-decanoyl-ACP <-> NADP + 15-methyl-3-hydroxy-hexa-decanoyl-ACP  (cytosol)
   Genes: T478_RS01610

129. 15-methyl-3-hydroxy-hexa-decanoyl-ACP hydro-lyase (rxn05406_c0), EC 4.2.1.0
   15-methyl-3-hydroxy-hexa-decanoyl-ACP -> H2O + 15-methyl-trans-hexa-dec-2-enoyl-ACP  (cytosol)

130. 15-methyl-trans-hexa-dec-2-enoyl-ACP:NADP+ oxidoreductase (A-specific) (rxn05407_c0), EC 1.3.1.0
   NADPH + H+ + 15-methyl-trans-hexa-dec-2-enoyl-ACP -> NADP + 15-methyl-hexa-decanoyl-ACP  (cytosol)

131. 15-methyl-hexa-decanoyl-ACP:[acyl-carrier-protein] transferase (rxn05454_c0), EC 2.3.1.0
   CoA + 2 H+ + 15-methyl-hexa-decanoyl-ACP -> fa11coa + ACP  (cytosol)

132. isoheptadecanoyl-1-acylglycerol-3-phosphate O-acyltransferase (rxn10214_c0), EC 2.3.1.51
   fa11coa + 1-isoheptadecanoyl-sn-glycerol 3-phosphate -> CoA + H+ + 1,2-diisoheptadecanoyl-sn-glycerol 3-phosphate  (cytosol)

133. isoheptadecanoyl-phosphatidate cytidylyltransferase (rxn10220_c0), EC 2.7.7.41
   CTP + 1,2-diisoheptadecanoyl-sn-glycerol 3-phosphate -> PPi + H+ + CDP-1,2-diisoheptadecanoylglycerol  (cytosol)

134. isoheptadecanoyl-CDPdiacylglycerol:sn-glycerol-3-phosphate 3-phosphatidyltransferase (rxn10259_c0), EC 2.7.8.5
   Glycerol-3-phosphate + CDP-1,2-diisoheptadecanoylglycerol <-> CMP + Diisoheptadecanoylphosphatidylglycerophosphate  (cytosol)
   Genes: T478_RS03920

135. isoheptadecanoyl-Phosphatidylglycerophosphate phosphohydrolase (rxn10265_c0), EC 3.1.3.27
   H2O + Diisoheptadecanoylphosphatidylglycerophosphate -> Phosphate + H+ + Diisoheptadecanoylphosphatidylglycerol  (cytosol)

136. isoheptadecanoyl-cardiolipin synthase (rxn10337_c0)
   2 Diisoheptadecanoylphosphatidylglycerol -> Glycerol + Isoheptadecanoylcardiolipin (B. subtilis)  (cytosol)

137. isoheptadecanoyl-CDPdiacylglycerol-serine O-phosphatidyltransferase (rxn10226_c0), EC 2.7.8.8
   L-Serine + CDP-1,2-diisoheptadecanoylglycerol -> CMP + 2 H+ + Diisoheptadecanoylphosphatidylserine  (cytosol)

138. isoheptadecanoyl-phosphatidylserine decarboxylase (rxn10232_c0), EC 4.1.1.65
   2 H+ + Diisoheptadecanoylphosphatidylserine -> CO2 + Diisoheptadecanoylphosphatidylethanolamine  (cytosol)

139. isoheptadecanoyl-glycerol-3-phosphate O-acyltransferase (rxn10205_c0), EC 2.3.1.15
   Glycerol-3-phosphate + fa11coa -> CoA + 1-isoheptadecanoyl-sn-glycerol 3-phosphate  (cytosol)

140. peptide-methionine:thioredoxin-disulfide S-oxidoreductase (rxn07438_c0), EC 1.8.4.12
   H2O + trdox + Peptide-L-methionine <-> trdrd + Peptide-L-methionine (R)-S-oxide  (cytosol)
   Genes: msrB [T478_RS04105]

141. hydrogen peroxide reductase (thioredoxin) (rxn09296_c0), EC 1.11.1.-
   H2O2 + trdrd -> 2 H2O + trdox  (cytosol)
   Genes: trxA [T478_RS06110] and trxA [T478_RS06025]

Genes: T478_RS05970, T478_RS01565, T478_RS02665, dnaG, scpB, T478_RS06605, T478_RS01905, T478_RS05695, map, T478_RS05960, T478_RS07005, T478_RS03170, T478_RS03920, T478_RS01610, T478_RS02030, T478_RS03905, purK, purE, thiC, T478_RS05770, T478_RS05645, T478_RS01030, T478_RS01035, cysS, leuS, T478_RS01530, T478_RS04310, metG, alaS, pheS, ileS, T478_RS03930, T478_RS01590, aspS, gatA, T478_RS03465, gatB, pheT, serS, T478_RS07130, gltX, hisS, T478_RS00110, ilvC, T478_RS02735, msrB, T478_RS01595, T478_RS00975, ilvN, ilvB, T478_RS06610, trxA